One subsystem of iYLI647 (YeastsModels), a genome-scale metabolic model of Yarrowia lipolytica CLIB122: 16 reactions and 16 genes.

reaction | equation | compartment | EC | gene rule | PMID
allantoinase reversible reaction | H2O + Allantoin ⇌ H + Allantoate | cytoplasm | - | YALI0F23243g | -
Allantoate amidinohydrolase reversible | H2O + Allantoate ⇌ Ureidoglycolate + Urea | cytoplasm | 3.5.3.4 | YALI0D18337g | -
Ureidoglycolate hydrolase | H2O + 2 H + Ureidoglycolate ⇌ CO2 + Glyoxylate + 2 Ammonium | cytoplasm | - | YALI0F06710g | -
histidyl tRNA synthetase mitochondrial | ATP + L_Histidine + tRNA His → AMP + Diphosphate + L Histidyl tRNA His | mitochondrion | 6.1.1.21 | YALI0E13123g | -
phosphoribosylpyrophosphate synthetase | ATP + alpha D Ribose 5 phosphate ⇌ H + AMP + 5 Phospho alpha D ribose 1 diphosphate | cytoplasm | 2.7.6.1 | (YALI0B00836g) or (YALI0B13552g) or (YALI0E32351g) or (YALI0F25047g) | -
ATP phosphoribosyltransferase | ATP + 5 Phospho alpha D ribose 1 diphosphate → Diphosphate + 1 5 Phosphoribosyl ATP | cytoplasm | 2.4.2.17 | YALI0C05170g | -
phosphoribosyl ATP pyrophosphatase | H2O + 1 5 Phosphoribosyl ATP → H + Diphosphate + 1 5 Phosphoribosyl AMP | cytoplasm | 3.6.1.31 | YALI0A15950g | -
phosphoribosyl AMP cyclohydrolase | H2O + 1 5 Phosphoribosyl AMP → 1 5 Phosphoribosyl 5 5 phosphoribosylamino methylideneaminoimidazole 4 carboxamide | cytoplasm | 3.5.4.19 | YALI0A15950g | -
1 5 phosphoribosyl 5 5 phosphoribosylamino methylideneamino imidazole 4 carboxamide isomerase irreversible | 1 5 Phosphoribosyl 5 5 phosphoribosylamino methylideneaminoimidazole 4 carboxamide → 5 5 phospho 1 deoxyribulos 1 ylamino methylideneamino 1 5 phosphoribosyl imidazole 4 carboxamide | cytoplasm | - | YALI0F05192g | -
Imidazole glycerol 3 phosphate synthase | L_Glutamine + 5 5 phospho 1 deoxyribulos 1 ylamino methylideneamino 1 5 phosphoribosyl imidazole 4 carboxamide → H + L_Glutamate + 5 Amino 1 5 Phospho D ribosyl imidazole 4 carboxamide + D erythro 1 Imidazol 4 yl glycerol 3 phosphate | cytoplasm | 2.4.2.-, 4.1.3.-, 4.3.2. | YALI0C07128g | -
imidazoleglycerol phosphate dehydratase | D erythro 1 Imidazol 4 yl glycerol 3 phosphate → H2O + 3 Imidazol 4 yl 2 oxopropyl phosphate | cytoplasm | 4.2.1.19 | YALI0E33957g | -
histidinol phosphate transaminase | L_Glutamate + 3 Imidazol 4 yl 2 oxopropyl phosphate → 2_Oxoglutarate + L Histidinol phosphate | cytoplasm | 2.6.1.9 | YALI0E01254g | -
histidinol phosphatase | H2O + L Histidinol phosphate → Phosphate + L_Histidinol | cytoplasm | 3.1.3.15 | YALI0E05049g | -
histidinol dehydrogenase | H2O + 2 NAD+ + L_Histidinol → 3 H + 2 Nicotinamide adenine dinucleotide reduced + L_Histidine | cytoplasm | 1.1.1.23 | YALI0A15950g | -
hnRNP arginine N methyltransferase | S Adenosyl L methionine + L_Histidine → H + S Adenosyl L homocysteine + N pai Methyl L histidine | cytoplasm | 2.1.1.- | YALI0E18282g | -
Histidyl tRNA synthetase | ATP + L_Histidine + tRNA His → AMP + Diphosphate + L Histidyl tRNA His | cytoplasm | 6.1.1.21 | YALI0E13123g | -

Subsystem: Histidine Metabolism